Fatty acid biosynthesis in Novosphingobium piscinae

Class: Lipid metabolism. Proteins placed by automatic annotation (unreviewed entries).

Member: enoyl-[acyl-carrier-protein] reductase (NADH) (EC 1.3.1.9). Genes: fabI (H7F53_16750, A0A7X1G193)
  a 2,3-saturated acyl-[ACP] + NAD(+) = a (2E)-enoyl-[ACP] + NADH + H(+) [RHEA:10240]
Member: beta-ketoacyl-[acyl-carrier-protein] synthase III (EC 2.3.1.180). Genes: fabH (H7F53_05780, A0A7X1FX63)
  malonyl-[ACP] + acetyl-CoA + H(+) = 3-oxobutanoyl-[ACP] + CO2 + CoA [RHEA:12080]
Member: 3-oxoacyl-[acyl-carrier-protein] reductase (EC 1.1.1.100). Genes: fabG (H7F53_07195, A0A7X1KPP2)
  a (3R)-hydroxyacyl-[ACP] + NADP(+) = a 3-oxoacyl-[ACP] + NADPH + H(+) [RHEA:17397]
Member: beta-ketoacyl-[acyl-carrier-protein] synthase I (EC 2.3.1.41); beta-ketoacyl-[acyl-carrier-protein] synthase II (EC 2.3.1.179). Genes: fabF (H7F53_03435, A0A7X1FWC8)
  a fatty acyl-[ACP] + malonyl-[ACP] + H(+) = a 3-oxoacyl-[ACP] + holo-[ACP] + CO2 [RHEA:22836]
  (9Z)-hexadecenoyl-[ACP] + malonyl-[ACP] + H(+) = 3-oxo-(11Z)-octadecenoyl-[ACP] + holo-[ACP] + CO2 [RHEA:55040]
Other members. Genes: acpP (H7F53_03430, A0A7X1FWC1), H7F53_15640 (A0A7X1G147), accB (H7F53_05665, A0A7X1KPM8), H7F53_15650 (A0A7X1KRA4)
